Lipid metabolism > lipid degradation > fatty acid degradation > alternative beta-oxidation > monofunctional enoyl-CoA hydratase
Eragrostis curvula, MapMan bin assignment (PLAZA 5.0)

Identifier: 5.7.3.3.1
Parent bin: Lipid metabolism > lipid degradation > fatty acid degradation > alternative beta-oxidation

Genes assigned to this bin (2):
- EJB05_43757
- EJB05_43756
